EMBL GEMs Desulfomicrobium escambiense DSM 10707: Transport, Outer Membrane Porin
Organism: Desulfomicrobium escambiense DSM 10707
82 reactions and 4 genes.
The model file names no subsystems; reactions are grouped by the subsystem or pathway that their identifiers have in BiGG, VMH, KEGG or MetaCyc, so a group may be only a fragment of its pathway.

1. LalaDgluMdap (tripeptide) transport via diffusion (extracellular to periplasm)
   L-alanine-D-glutamate-meso-2,6-diaminoheptanedioate [extracellular space] ⇌ L-alanine-D-glutamate-meso-2,6-diaminoheptanedioate [periplasm]

2. 4-hydroxy-benzyl alcohol transport via diffusion (extracellular to periplasm)
   4-Hydroxy-benzyl alcohol [extracellular space] ⇌ 4-Hydroxy-benzyl alcohol [periplasm]
   Genes: WP_028576151.1 or WP_051306937.1

3. N-acetyl-D-galactosamine 1-phosphate transport via diffusion (extracellular to periplasm)
   N-Acetyl-D-galactosamine 1-phosphate [extracellular space] ⇌ N-Acetyl-D-galactosamine 1-phosphate [periplasm]

4. N-acetyl-D-glucosamine 1-phosphate transport via diffusion (extracellular to periplasm)
   N-Acetyl-D-glucosamine 1-phosphate [extracellular space] ⇌ N-Acetyl-D-glucosamine 1-phosphate [periplasm]

5. Acetate transport via diffusion (extracellular to periplasm)
   Acetate [extracellular space] ⇌ Acetate [periplasm]
   Genes: WP_028576151.1 or WP_051306937.1

6. L-alanine transport via diffusion (extracellular to periplasm)
   L-Alanine [extracellular space] ⇌ L-Alanine [periplasm]

7. AMP transport via diffusion (extracellular to periplasm)
   AMP [extracellular space] ⇌ AMP [periplasm]

8. GlcNAc-anhMurNAc transport via diffusion (extracellular to periplasm)
   N-Acetyl-D-glucosamine(anhydrous)N-Acetylmuramic acid [extracellular space] ⇌ N-Acetyl-D-glucosamine(anhydrous)N-Acetylmuramic acid [periplasm]

9. L-asparagine transport via diffusion (extracellular to periplasm)
   L-Asparagine [extracellular space] ⇌ L-Asparagine [periplasm]

10. Arsenite transport via diffusion (extracellular to periplasm)
   Arsenite [extracellular space] ⇌ Arsenite [periplasm]

11. Butyrate transport via diffusion (extracellular to periplasm)
   Butyrate (n-C4:0) [extracellular space] ⇌ Butyrate (n-C4:0) [periplasm]
   Genes: WP_028576151.1 or WP_051306937.1

12. Calcium (Ca+2) transport via diffusion (extracellular to periplasm), EC 3.6.3.8
   Calcium [extracellular space] ⇌ Calcium [periplasm]
   Genes: WP_028576151.1 or WP_051306937.1

13. Cadmium (Cd+2) transport via diffusion (extracellular to periplasm)
   Cadmium [extracellular space] ⇌ Cadmium [periplasm]
   Genes: WP_028576151.1 or WP_051306937.1

14. L-Cysteinylglycine transport via diffusion (extracellular to periplasm)
   Cys-Gly [extracellular space] ⇌ Cys-Gly [periplasm]

15. Chloride (Cl-1) transport via diffusion (extracellular to periplasm)
   Chloride [extracellular space] ⇌ Chloride [periplasm]
   Genes: WP_028576151.1 or WP_051306937.1

16. CMP transport via diffusion (extracellular to periplasm)
   CMP [extracellular space] ⇌ CMP [periplasm]

17. CO2 transport via diffusion (extracellular to periplasm)
   CO2 [extracellular space] ⇌ CO2 [periplasm]
   Genes: WP_028576151.1 or WP_051306937.1

18. Cobalt (Co+2) transport via diffusion (extracellular to periplasm)
   Co2+ [extracellular space] ⇌ Co2+ [periplasm]
   Genes: WP_028576151.1 or WP_051306937.1

19. Copper (Cu+2) transport via diffusion (extracellular to periplasm)
   Cu2+ [extracellular space] ⇌ Cu2+ [periplasm]
   Genes: WP_028576151.1 or WP_051306937.1

20. D-Alanine transport via diffusion (extracellular to periplasm)
   D-Alanine [extracellular space] ⇌ D-Alanine [periplasm]

21. DAMP transport via diffusion (extracellular to periplasm)
   DAMP [extracellular space] ⇌ DAMP [periplasm]

22. Decanoate transport via diffusion (extracellular to periplasm)
   Decanoate (n-C10:0) [extracellular space] ⇌ Decanoate (n-C10:0) [periplasm]

23. DCMP transport via diffusion (extracellular to periplasm)
   DCMP [extracellular space] ⇌ DCMP [periplasm]

24. DGMP transport via diffusion (extracellular to periplasm)
   DGMP [extracellular space] ⇌ DGMP [periplasm]

25. Deoxyguanosine transport via diffusion (extracellular to periplasm)
   Deoxyguanosine [extracellular space] ⇌ Deoxyguanosine [periplasm]

26. DIMP transport via diffusion (extracellular to periplasm)
   DIMP [extracellular space] ⇌ DIMP [periplasm]

27. D-lactate transport via diffusion (extracellular to periplasm)
   D-Lactate [extracellular space] ⇌ D-Lactate [periplasm]

28. DTMP transport via diffusion (extracellular to periplasm)
   DTMP [extracellular space] ⇌ DTMP [periplasm]

29. DUMP transport via diffusion (extracellular to periplasm)
   DUMP [extracellular space] ⇌ DUMP [periplasm]

30. Ethanol transport via diffusion (extracellular to periplasm)
   Ethanol [extracellular space] ⇌ Ethanol [periplasm]
   Genes: WP_028576151.1 or WP_051306937.1

31. Iron (II) transport via diffusion (extracellular to periplasm)
   Fe2+ [extracellular space] ⇌ Fe2+ [periplasm]
   Genes: WP_028576151.1 or WP_051306937.1

32. Formate transport via diffusion (extracellular to periplasm)
   Formate [extracellular space] ⇌ Formate [periplasm]
   Genes: WP_028576151.1 or WP_051306937.1

33. D-galactose 1-phosphate transport via diffusion (extracellular to periplasm)
   Alpha-D-Galactose 1-phosphate [extracellular space] ⇌ Alpha-D-Galactose 1-phosphate [periplasm]

34. D-gluconate transport via diffusion (extracellular to periplasm)
   D-Gluconate [extracellular space] ⇌ D-Gluconate [periplasm]

35. D-glucuronate 1-phosphate transport via diffusion (extracellular to periplasm)
   D-Glucuronate 1-phosphate [extracellular space] ⇌ D-Glucuronate 1-phosphate [periplasm]

36. D-glucuronat transport via diffusion (extracellular to periplasm)
   D-Glucuronate [extracellular space] ⇌ D-Glucuronate [periplasm]
   Genes: WP_028576151.1 or WP_051306937.1

37. L-glutamine transport via diffusion (extracellular to periplasm)
   L-Glutamine [extracellular space] ⇌ L-Glutamine [periplasm]

38. Glycerol transport via diffusion (extracellular to periplasm)
   Glycerol [extracellular space] ⇌ Glycerol [periplasm]
   Genes: WP_028576151.1 or WP_051306937.1

39. GMP transport via diffusion (extracellular to periplasm)
   GMP [extracellular space] ⇌ GMP [periplasm]

40. Guanosine transport via diffusion (extracellular to periplasm)
   Guanosine [extracellular space] ⇌ Guanosine [periplasm]

41. H2O transport via diffusion (extracellular to periplasm)
   H2O [extracellular space] ⇌ H2O [periplasm]
   Genes: WP_028576151.1 or WP_028576494.1 or WP_028577988.1 or WP_051306937.1 (can also be spontaneous)

42. H2s transport via diffusion (extracellular to periplasm)
   Hydrogen sulfide [extracellular space] ⇌ Hydrogen sulfide [periplasm]

43. Hydrogen transport via diffusion (extracellular to periplasm)
   H2 [extracellular space] ⇌ H2 [periplasm]
   Genes: WP_028576151.1 or WP_051306937.1

44. L-histidine transport via diffusion (extracellular to periplasm)
   L-Histidine [extracellular space] ⇌ L-Histidine [periplasm]

45. Proton transport via diffusion (extracellular to periplasm)
   H+ [extracellular space] ⇌ H+ [periplasm]
   Genes: WP_028576151.1 or WP_051306937.1

46. Hypoxanthine transport via diffusion (extracellular to periplasm)
   Hypoxanthine [extracellular space] ⇌ Hypoxanthine [periplasm]
   Genes: WP_028576151.1 or WP_051306937.1

47. L-isoleucine transport via diffusion (extracellular to periplasm)
   L-Isoleucine [extracellular space] ⇌ L-Isoleucine [periplasm]
   Genes: WP_028576151.1 or WP_051306937.1

48. IMP transport via diffusion (extracellular to periplasm)
   IMP [extracellular space] ⇌ IMP [periplasm]

49. Indole transport via diffusion (extracellular to periplasm)
   Indole [extracellular space] ⇌ Indole [periplasm]

50. Potassium transport via diffusion (extracellular to periplasm)
   Potassium [extracellular space] ⇌ Potassium [periplasm]
   Genes: WP_028576151.1 or WP_051306937.1

51. L-leucine transport via diffusion (extracellular to periplasm)
   L-Leucine [extracellular space] ⇌ L-Leucine [periplasm]
   Genes: WP_028576151.1 or WP_051306937.1

52. L-lactate transport via diffusion (extracellular to periplasm)
   L-Lactate [extracellular space] ⇌ L-Lactate [periplasm]

53. L-lysine transport via diffusion (extracellular to periplasm)
   L-Lysine [extracellular space] ⇌ L-Lysine [periplasm]
   Genes: WP_028576151.1 or WP_051306937.1

54. Methanol transport via diffusion (extracellular to periplasm)
   Methanol [extracellular space] ⇌ Methanol [periplasm]
   Genes: WP_028576151.1 or WP_051306937.1

55. Magnesium (Mg+2) transport via diffusion (extracellular to periplasm)
   Magnesium [extracellular space] ⇌ Magnesium [periplasm]
   Genes: WP_028576151.1 or WP_051306937.1

56. Manganese (Mn+2) transport via diffusion (extracellular to periplasm)
   Mn2+ [extracellular space] ⇌ Mn2+ [periplasm]
   Genes: WP_028576151.1 or WP_051306937.1

57. Sodium transport via diffusion (extracellular to periplasm)
   Sodium [extracellular space] ⇌ Sodium [periplasm]
   Genes: WP_028576151.1 or WP_051306937.1

58. Ammonia transport via diffusion (extracellular to periplasm)
   Ammonium [extracellular space] ⇌ Ammonium [periplasm]
   Genes: WP_028576151.1 or WP_051306937.1 (can also be spontaneous)

59. Nickel transport via diffusion (extracellular to periplasm)
   Nickel [extracellular space] ⇌ Nickel [periplasm]
   Genes: WP_028576151.1 or WP_051306937.1

60. Nitrite transport via diffusion (extracellular to periplasm)
   Nitrite [extracellular space] ⇌ Nitrite [periplasm]
   Genes: WP_028576151.1 or WP_051306937.1

61. Nitrate transport via diffusion (extracellular to periplasm)
   Nitrate [extracellular space] ⇌ Nitrate [periplasm]
   Genes: WP_028576151.1 or WP_051306937.1

62. Octanoate transport via diffusion (extracellular to periplasm)
   Octanoate (n-C8:0) [extracellular space] ⇌ Octanoate (n-C8:0) [periplasm]

63. Phosphate transport via diffusion (extracellular to periplasm)
   Phosphate [extracellular space] ⇌ Phosphate [periplasm]
   Genes: WP_028576151.1 or WP_051306937.1

64. Pantothenate transport via diffusion (extracellular to periplasm)
   (R)-Pantothenate [extracellular space] ⇌ (R)-Pantothenate [periplasm]

65. Propionate transport via diffusion
   Propionate (n-C3:0) [extracellular space] ⇌ Propionate (n-C3:0) [periplasm]
   Genes: WP_028576151.1 or WP_051306937.1

66. L-Prolinylglycine transport via diffusion (extracellular to periplasm)
   L-Prolinylglycine [extracellular space] ⇌ L-Prolinylglycine [periplasm]

67. Putrescine transport via diffusion (extracellular to periplasm)
   Putrescine [extracellular space] ⇌ Putrescine [periplasm]

68. Pyridoxamine transport via diffusion (extracellular)
   Pyridoxamine [extracellular space] ⇌ Pyridoxamine [periplasm]

69. Pyruvate transport via diffusion (extracellular to periplasm)
   Pyruvate [extracellular space] ⇌ Pyruvate [periplasm]
   Genes: WP_028576151.1 or WP_051306937.1

70. Sulfite transport via diffusion (extracellular to periplasm)
   Sulfite [extracellular space] ⇌ Sulfite [periplasm]
   Genes: WP_028576151.1 or WP_051306937.1

71. Sulfate transport via diffusion (extracellular to periplasm)
   Sulfate [extracellular space] ⇌ Sulfate [periplasm]
   Genes: WP_028576151.1 or WP_051306937.1

72. Thymidine transport via diffusion (extracellular to periplasm)
   Thymidine [extracellular space] ⇌ Thymidine [periplasm]

73. Thiosulfate transport via diffusion (extracellular to periplasm)
   Thiosulfate [extracellular space] ⇌ Thiosulfate [periplasm]
   Genes: WP_028576151.1 or WP_051306937.1

74. UDP-N-acetyl-D-glucosamine transport via diffusion (extracellular to periplasm)
   UDP-N-acetyl-D-glucosamine [extracellular space] ⇌ UDP-N-acetyl-D-glucosamine [periplasm]

75. UDP-N-acetyl-D-galactosamine transport via diffusion (extracellular to periplasm)
   UDP-N-acetyl-D-galactosamine [extracellular space] ⇌ UDP-N-acetyl-D-galactosamine [periplasm]

76. UDPgalactose transport via diffusion (extracellular to periplasm)
   UDPgalactose [extracellular space] ⇌ UDPgalactose [periplasm]

77. UDP-D-glucuronate transport via diffusion (extracellular to periplasm)
   UDP-D-glucuronate [extracellular space] ⇌ UDP-D-glucuronate [periplasm]

78. UDPglucose transport via diffusion (extracellular to periplasm)
   UDPglucose [extracellular space] ⇌ UDPglucose [periplasm]

79. Uracil transport via diffusion (extracellular to periplasm)
   Uracil [extracellular space] ⇌ Uracil [periplasm]

80. L-valine transport via diffusion (extracellular to periplasm)
   L-Valine [extracellular space] ⇌ L-Valine [periplasm]
   Genes: WP_028576151.1 or WP_051306937.1

81. XMP transport via diffusion (extracellular to periplasm)
   Xanthosine 5'-phosphate [extracellular space] ⇌ Xanthosine 5'-phosphate [periplasm]

82. Zinc (Zn+2) transport via diffusion (extracellular to periplasm)
   Zinc [extracellular space] ⇌ Zinc [periplasm]
   Genes: WP_028576151.1 or WP_051306937.1